Organism: Agreia pratensis. Proteins placed by automatic annotation (unreviewed entries).

Member: assimilatory sulfite reductase (ferredoxin) (EC 1.8.7.1). Genes: SAMN06296010_2617 (A0A1X7KJI7)
  hydrogen sulfide + 6 oxidized [2Fe-2S]-[ferredoxin] + 3 H2O = sulfite + 6 reduced [2Fe-2S]-[ferredoxin] + 7 H(+) [RHEA:23132]

Pathway: nitrate reduction (assimilation) (nitrogen metabolism) in Agreia pratensis.
